Tetrahydrofolylpolyglutamate biosynthesis in Eudyptula minor

Class: Cofactor biosynthesis. Proteins placed by automatic annotation (unreviewed entries).

Member: tetrahydrofolate synthase (EC 6.3.2.17). Genes: FPGS (FQV19_0015734, A0A8J4JHH4)
  (6S)-5,6,7,8-tetrahydrofolyl-(gamma-L-Glu)(n) + L-glutamate + ATP = (6S)-5,6,7,8-tetrahydrofolyl-(gamma-L-Glu)(n+1) + ADP + phosphate + H(+) [RHEA:10580]
